One subsystem of sjapgem S.japonica carotenoid curated, a genome-scale metabolic model of Saccharina japonica: 3 reactions and 4 genes.

reaction | equation | compartment | EC | gene rule | PMID
GTP cyclohydrolase | GTP + H2O -> H+ + formate + 7,8-dihydroneopterin 3'-triphosphate | cytosol | - | SJ00877 | -
6-pyruvoyl-tetrahydropterin synthase | 7,8-dihydroneopterin 3'-triphosphate -> (6R)-6-pyruvoyl-5,6,7,8-tetrahydropterin + H+ + PPPi | cytosol | - | (SJ00496) or (SJ00075) | -
sepiapterin reductase [(6R)-tetrahydrobiopterin-forming] | (6R)-6-pyruvoyl-5,6,7,8-tetrahydropterin + 2 H+ + 2 NADPH -> 2 NADP+ + (6R)-L-erythro-5,6,7,8-tetrahydrobiopterin | cytosol | - | SJ02309 | -

Genes: SJ00496, SJ00075, SJ00877, SJ02309

Subsystem: erythro-tetrahydrobiopterin biosynthesis I